Fatty acid beta-oxidation in Rhinoptilus africanus

Class: Lipid metabolism. Proteins placed by automatic annotation (unreviewed entries).

Member: carnitine O-palmitoyltransferase (EC 2.3.1.21). Genes: Cpt1a (RHIAFR_R01087, A0A7L1J4X4)
  (R)-carnitine + hexadecanoyl-CoA = O-hexadecanoyl-(R)-carnitine + CoA [RHEA:12661]
Member: carnitine O-palmitoyltransferase (EC 2.3.1.21); carnitine O-octanoyltransferase (EC 2.3.1.137). Genes: Cpt2 (RHIAFR_R10322, A0A7L1IV47)
  (R)-carnitine + hexadecanoyl-CoA = O-hexadecanoyl-(R)-carnitine + CoA [RHEA:12661]
  octanoyl-CoA + (R)-carnitine = O-octanoyl-(R)-carnitine + CoA [RHEA:17177]
  4,8-dimethylnonanoyl-CoA + (R)-carnitine = O-4,8-dimethylnonanoyl-(R)-carnitine + CoA [RHEA:44860]
  (R)-carnitine + (9Z)-octadecenoyl-CoA = O-(9Z)-octadecenoyl-(R)-carnitine + CoA [RHEA:44856]
  (5Z)-tetradecenoyl-CoA + (R)-carnitine = O-(5Z)-tetradecenoyl-(R)-carnitine + CoA [RHEA:44852]
  (9Z)-tetradecenoyl-CoA + (R)-carnitine = O-(9Z)-tetradecenoyl-(R)-carnitine + CoA [RHEA:44848]
  decanoyl-CoA + (R)-carnitine = O-decanoyl-(R)-carnitine + CoA [RHEA:44828]
  (R)-carnitine + octadecanoyl-CoA = O-octadecanoyl-(R)-carnitine + CoA [RHEA:44840]
  tetradecanoyl-CoA + (R)-carnitine = O-tetradecanoyl-(R)-carnitine + CoA [RHEA:44832]
  dodecanoyl-CoA + (R)-carnitine = O-dodecanoyl-R-carnitine + CoA [RHEA:40279]
  eicosanoyl-CoA + (R)-carnitine = O-eicosanoyl-(R)-carnitine + CoA [RHEA:44844]
Member: enoyl-CoA hydratase (EC 4.2.1.17); long-chain-3-hydroxyacyl-CoA dehydrogenase (EC 1.1.1.211). Genes: Hadha (RHIAFR_R04271, A0A7L1IM29)
  a (3S)-3-hydroxyacyl-CoA = a (2E)-enoyl-CoA + H2O [RHEA:16105]
  a 4-saturated-(3S)-3-hydroxyacyl-CoA = a (3E)-enoyl-CoA + H2O [RHEA:20724]
  (3S)-hydroxyhexadecanoyl-CoA + NAD(+) = 3-oxohexadecanoyl-CoA + NADH + H(+) [RHEA:31159]
  (3S)-hydroxydecanoyl-CoA + NAD(+) = 3-oxodecanoyl-CoA + NADH + H(+) [RHEA:31187]
  (3S)-hydroxyhexadecanoyl-CoA = (2E)-hexadecenoyl-CoA + H2O [RHEA:31163]
  (3S)-hydroxyoctanoyl-CoA + NAD(+) = 3-oxooctanoyl-CoA + NADH + H(+) [RHEA:31195]
  (3S)-hydroxyoctanoyl-CoA = (2E)-octenoyl-CoA + H2O [RHEA:31199]
  (3S)-3-hydroxydodecanoyl-CoA = (2E)-dodecenoyl-CoA + H2O [RHEA:31075]
  (3S)-hydroxytetradecanoyl-CoA + NAD(+) = 3-oxotetradecanoyl-CoA + NADH + H(+) [RHEA:31167]
  (3S)-3-hydroxydodecanoyl-CoA + NAD(+) = 3-oxododecanoyl-CoA + NADH + H(+) [RHEA:31179]
  1'-[1,2-di-(9Z,12Z-octadecadienoyl)-sn-glycero-3-phospho]-3'-[1-(9Z,12Z-octadecadienoyl)-sn-glycero-3-phospho]-glycerol + hexadecanoyl-CoA = 1'-[1,2-di-(9Z,12Z-octadecadienoyl)-sn-glycero-3-phospho]-3'-[1-(9Z,12Z-octadecadienoyl)-2-hexadecanoyl-sn-glycero-3-phospho]-glycerol + CoA [RHEA:43680]
  1'-[1,2-di-(9Z,12Z-octadecadienoyl)-sn-glycero-3-phospho]-3'-[1-(9Z,12Z-octadecadienoyl)-sn-glycero-3-phospho]-glycerol + (9Z)-octadecenoyl-CoA = 1'-[1,2-di-(9Z,12Z-octadecadienoyl)-sn-glycero-3-phospho]-3'-[1-(9Z,12Z-octadecadienoyl)-2-(9Z-octadecenoyl)-sn-glycero-3-phospho]-glycerol + CoA [RHEA:43676]
  a long-chain (3S)-3-hydroxy fatty acyl-CoA + NAD(+) = a long-chain 3-oxo-fatty acyl-CoA + NADH + H(+) [RHEA:52656]
  1'-[1,2-di-(9Z,12Z-octadecadienoyl)-sn-glycero-3-phospho]-3'-[1-(9Z,12Z-octadecadienoyl)-sn-glycero-3-phospho]-glycerol + (9Z,12Z)-octadecadienoyl-CoA = 1',3'-bis-[1,2-di-(9Z,12Z-octadecadienoyl)-sn-glycero-3-phospho]-glycerol + CoA [RHEA:43672]
Member: carnitine O-octanoyltransferase (EC 2.3.1.137). Genes: Crot (RHIAFR_R02674, A0A7L1IPY6)
  octanoyl-CoA + (R)-carnitine = O-octanoyl-(R)-carnitine + CoA [RHEA:17177]
  4,8-dimethylnonanoyl-CoA + (R)-carnitine = O-4,8-dimethylnonanoyl-(R)-carnitine + CoA [RHEA:44860]
